Protoheme biosynthesis in Coraliomargarita akajimensis DSM 45221

Class: Porphyrin-containing compound metabolism. Proteins placed by automatic annotation (unreviewed entries).

Sub-pathway: protoheme from protoporphyrin-IX
Step 1 of 1: protoporphyrin ferrochelatase (EC 4.98.1.1); coproporphyrin ferrochelatase (EC 4.99.1.9). Genes: hemH (Caka_2417, D5ENF7)
  heme b + 2 H(+) = protoporphyrin IX + Fe(2+) [RHEA:22584]
  Fe-coproporphyrin III + 2 H(+) = coproporphyrin III + Fe(2+) [RHEA:49572]

Not placed at a step:
Member: coproporphyrinogen III oxidase (coproporphyrin-forming) (EC 1.3.3.15). Genes: Caka_0260 (D5ELW1)
  coproporphyrinogen III + 3 O2 = coproporphyrin III + 3 H2O2 [RHEA:43436]
